L-methionine biosynthesis via de novo pathway in Bacillus thermotolerans

Class: Amino-acid biosynthesis. Proteins placed by automatic annotation (unreviewed entries).

Sub-pathway: L-homoserine from L-aspartate
Step 1 of 3: aspartate kinase (EC 2.7.2.4). Genes: QY95_00260 (A0A0F5I1C3), QY95_00923 (A0A0F5I6R9)
  L-aspartate + ATP = 4-phospho-L-aspartate + ADP [RHEA:23776]
Step 2 of 3: aspartate-semialdehyde dehydrogenase (EC 1.2.1.11). Genes: asd (QY95_00259, A0A0F5IAQ7)
  L-aspartate 4-semialdehyde + phosphate + NADP(+) = 4-phospho-L-aspartate + NADPH + H(+) [RHEA:24284]
Step 3 of 3: homoserine dehydrogenase (EC 1.1.1.3). Genes: QY95_03186 (A0A0F5HN65), QY95_02482 (A0A0F5I1N9)
  L-homoserine + NADP(+) = L-aspartate 4-semialdehyde + NADPH + H(+) [RHEA:15761]

Sub-pathway: L-methionine from L-homocysteine (MetH route)
Step 1 of 1: methionine synthase (EC 2.1.1.13). Genes: QY95_01771 (A0A0F5I427)
  (6S)-5-methyl-5,6,7,8-tetrahydrofolate + L-homocysteine = (6S)-5,6,7,8-tetrahydrofolate + L-methionine [RHEA:11172]

Sub-pathway: O-acetyl-L-homoserine from L-homoserine
Step 1 of 1: homoserine O-acetyltransferase (EC 2.3.1.31). Genes: metAA (QY95_01801, A0A0F5HVS4)
  L-homoserine + acetyl-CoA = O-acetyl-L-homoserine + CoA [RHEA:13701]
